External stimuli response > drought > stomatal closure signalling
Sequoiadendron giganteum, MapMan bin assignment (PLAZA 5.0)

Identifier: 26.5.1
Parent bin: External stimuli response > drought
Child terms with annotated genes: External stimuli response > drought > stomatal closure signalling > histone methylase (CAU1/PRMT5) (1); External stimuli response > drought > stomatal closure signalling > calcium sensor (CAS) (1)

External stimuli response > drought > stomatal closure signalling > histone methylase (CAU1/PRMT5) (1):
SEGI_26514

External stimuli response > drought > stomatal closure signalling > calcium sensor (CAS) (1):
SEGI_01456
